Vesicle trafficking > Golgi-ER retrograde trafficking
Marchantia polymorpha, MapMan bin assignment (PLAZA 5.0)

Identifier: 22.2
Parent bin: Vesicle trafficking
Child terms with annotated genes: Vesicle trafficking > Golgi-ER retrograde trafficking > Coat protein I (COPI) coatomer machinery (7); Vesicle trafficking > Golgi-ER retrograde trafficking > protein cargo receptor activities (5); Vesicle trafficking > Golgi-ER retrograde trafficking > vesicle tethering (12)

Vesicle trafficking > Golgi-ER retrograde trafficking > Coat protein I (COPI) coatomer machinery (7):
Mapoly0002s0056, Mapoly0005s0013, Mapoly0005s0083, Mapoly0007s0005, Mapoly0022s0045, Mapoly0022s0125, Mapoly0086s0049

Vesicle trafficking > Golgi-ER retrograde trafficking > protein cargo receptor activities (5):
Mapoly0014s0022, Mapoly0028s0076, Mapoly0044s0129, Mapoly0033s0073, Mapoly0014s0173

Vesicle trafficking > Golgi-ER retrograde trafficking > vesicle tethering (12):
Mapoly0047s0091, Mapoly0006s0304, Mapoly0009s0222, Mapoly0082s0010, Mapoly0087s0038, Mapoly0109s0022, Mapoly0003s0046, Mapoly0004s0108, Mapoly0143s0007, Mapoly0151s0016, Mapoly0007s0274, Mapoly0035s0069
